Reactions with no subsystem in Aliivibrio finisterrensis (part 3 of 3)
Subsystem of Aliivibrio_finisterrensis_MAG_02__testmultiplegenomes_RAST_fbamodel_SEED_model (TheMEMOLab/SalmonMicrobialGenomeAtlas_SMGA), a genome-scale metabolic model of Aliivibrio finisterrensis. It holds 308 reactions and 277 genes.

208. 11-methyl-3-hydroxy-dodecanoyl-ACP hydro-lyase (rxn05398_c0), EC 4.2.1.0
   11-methyl-3-hydroxy-dodecanoyl-ACP <-> H2O + 11-methyl-trans-dodec-2-enoyl-ACP  (cytosol_0)
   Genes: Aliivibrio_finisterrensis_MAG_02__testmultiplegenomes.RAST.CDS.3479 or Aliivibrio_finisterrensis_MAG_02__testmultiplegenomes.RAST.CDS.3319

209. 6-methyl-3-hydroxy-octanoyl-ACP hydro-lyase (rxn05365_c0), EC 4.2.1.0
   6-methyl-3-hydroxy-octanoyl-ACP <-> H2O + 6-methyl-trans-oct-2-enoyl-ACP  (cytosol_0)
   Genes: Aliivibrio_finisterrensis_MAG_02__testmultiplegenomes.RAST.CDS.3479

210. RNA transcription (rxn13784_c0)
   -> RNA transcription  (cytosol_0)
   Genes: (Aliivibrio_finisterrensis_MAG_02__testmultiplegenomes.RAST.CDS.2820 or Aliivibrio_finisterrensis_MAG_02__testmultiplegenomes.RAST.CDS.2819 or Aliivibrio_finisterrensis_MAG_02__testmultiplegenomes.RAST.CDS.3209) and Aliivibrio_finisterrensis_MAG_02__testmultiplegenomes.RAST.CDS.3705 and Aliivibrio_finisterrensis_MAG_02__testmultiplegenomes.RAST.CDS.2110 and Aliivibrio_finisterrensis_MAG_02__testmultiplegenomes.RAST.CDS.2903 and Aliivibrio_finisterrensis_MAG_02__testmultiplegenomes.RAST.CDS.4584 and Aliivibrio_finisterrensis_MAG_02__testmultiplegenomes.RAST.CDS.3824 and Aliivibrio_finisterrensis_MAG_02__testmultiplegenomes.RAST.CDS.2382 and (Aliivibrio_finisterrensis_MAG_02__testmultiplegenomes.RAST.CDS.3209 or Aliivibrio_finisterrensis_MAG_02__testmultiplegenomes.RAST.CDS.2819 or Aliivibrio_finisterrensis_MAG_02__testmultiplegenomes.RAST.CDS.2820)

211. 3-hydroxyacyl-[acyl-carrier-protein] dehydratase (n-C12:1) (rxn07976_c0), EC 4.2.1.61
   (R)-3-hydroxy-cis-dodec-5-enoyl-[acyl-carrier protein] <-> H2O + trans-3-cis-5-dodecenoyl-[acyl-carrier protein]  (cytosol_0)
   Genes: Aliivibrio_finisterrensis_MAG_02__testmultiplegenomes.RAST.CDS.3479 or Aliivibrio_finisterrensis_MAG_02__testmultiplegenomes.RAST.CDS.3319

212. murein D,D-carboxypeptidase (murein5p4p) (periplasm) (rxn08893_c0), EC 3.4.16.4
   H2O + two linked disacharide pentapeptide and tetrapeptide murein units (uncrosslinked, middle of chain) <-> D-Alanine + two linked disacharide tetrapeptide murein units (uncrosslinked, middle of chain)  (cytosol_0)
   Genes: Aliivibrio_finisterrensis_MAG_02__testmultiplegenomes.RAST.CDS.2831 or Aliivibrio_finisterrensis_MAG_02__testmultiplegenomes.RAST.CDS.2372

213. murein D,D-carboxypeptidase (murein5px4p) (periplasm) (rxn08890_c0), EC 3.4.16.4
   H2O + two disacharide linked murein units, pentapeptide crosslinked tetrapeptide (A2pm->D-ala) (middle of chain) <-> D-Alanine + two disacharide linked murein units, tetrapeptide corsslinked tetrapeptide (A2pm->D-ala) (middle of chain)  (cytosol_0)
   Genes: Aliivibrio_finisterrensis_MAG_02__testmultiplegenomes.RAST.CDS.2831 or Aliivibrio_finisterrensis_MAG_02__testmultiplegenomes.RAST.CDS.2372

214. 3-hydroxyacyl-[acyl-carrier-protein] dehydratase (n-C18:1) (rxn07980_c0), EC 4.2.1.61
   (R)-3-hydroxy-cis-vacc-11-enoyl-[acyl-carrier protein] <-> H2O + trans-3-cis-11-vacceoyl-[acyl-carrier protein]  (cytosol_0)
   Genes: Aliivibrio_finisterrensis_MAG_02__testmultiplegenomes.RAST.CDS.3479

215. GDP-mannose mannosyl hydrolase (rxn08599_c0)
   H2O + GDP-mannose <-> GDP + D-Mannose  (cytosol_0)
   Genes: Aliivibrio_finisterrensis_MAG_02__testmultiplegenomes.RAST.CDS.2716

216. 14-methyl-3-hydroxy-hexa-decanoyl-ACP hydro-lyase (rxn05381_c0), EC 4.2.1.0
   14-methyl-3-hydroxy-hexa-decanoyl-ACP <-> H2O + 14-methyl-trans-hexa-dec-2-enoyl-ACP  (cytosol_0)
   Genes: Aliivibrio_finisterrensis_MAG_02__testmultiplegenomes.RAST.CDS.3319 or Aliivibrio_finisterrensis_MAG_02__testmultiplegenomes.RAST.CDS.3479

217. aldehyde dehydrogenase (aminoacetaldehyde, NAD) (rxn05735_c0)
   H2O + NAD + Aminoacetaldehyde -> NADH + Glycine + 2 H+  (cytosol_0)
   Genes: Aliivibrio_finisterrensis_MAG_02__testmultiplegenomes.RAST.CDS.2253 or Aliivibrio_finisterrensis_MAG_02__testmultiplegenomes.RAST.CDS.951 or Aliivibrio_finisterrensis_MAG_02__testmultiplegenomes.RAST.CDS.952

218. Acetyl-CoA:maltose O-acetyltransferase (rxn01133_c0), EC 2.3.1.79
   Acetyl-CoA + Maltose -> CoA + Acetyl-maltose  (cytosol_0)
   Genes: Aliivibrio_finisterrensis_MAG_02__testmultiplegenomes.RAST.CDS.1186

219. aminopeptidase (rxn12643_c0), EC 3.4.13.18
   H2O + Ala-Leu -> L-Alanine + L-Leucine  (cytosol_0)
   Genes: Aliivibrio_finisterrensis_MAG_02__testmultiplegenomes.RAST.CDS.3307 or (Aliivibrio_finisterrensis_MAG_02__testmultiplegenomes.RAST.CDS.1597 or Aliivibrio_finisterrensis_MAG_02__testmultiplegenomes.RAST.CDS.1598 or Aliivibrio_finisterrensis_MAG_02__testmultiplegenomes.RAST.CDS.310) or Aliivibrio_finisterrensis_MAG_02__testmultiplegenomes.RAST.CDS.2416 or Aliivibrio_finisterrensis_MAG_02__testmultiplegenomes.RAST.CDS.964

220. 15-methyl-3-hydroxy-hexa-decanoyl-ACP hydro-lyase (rxn05406_c0), EC 4.2.1.0
   15-methyl-3-hydroxy-hexa-decanoyl-ACP <-> H2O + 15-methyl-trans-hexa-dec-2-enoyl-ACP  (cytosol_0)
   Genes: Aliivibrio_finisterrensis_MAG_02__testmultiplegenomes.RAST.CDS.3479 or Aliivibrio_finisterrensis_MAG_02__testmultiplegenomes.RAST.CDS.3319

221. FACOAL170(anteiso) (rxn05251_c0), EC 6.2.1.3
   ATP + CoA + fa12 -> PPi + AMP + fa12coa  (cytosol_0)
   Genes: Aliivibrio_finisterrensis_MAG_02__testmultiplegenomes.RAST.CDS.2962 or Aliivibrio_finisterrensis_MAG_02__testmultiplegenomes.RAST.CDS.5071 or Aliivibrio_finisterrensis_MAG_02__testmultiplegenomes.RAST.CDS.2357 or Aliivibrio_finisterrensis_MAG_02__testmultiplegenomes.RAST.CDS.1427 or Aliivibrio_finisterrensis_MAG_02__testmultiplegenomes.RAST.CDS.5079 or Aliivibrio_finisterrensis_MAG_02__testmultiplegenomes.RAST.CDS.5348

222. Protein biosynthesis (rxn13782_c0)
   -> Protein biosynthesis  (cytosol_0)
   Genes: (Aliivibrio_finisterrensis_MAG_02__testmultiplegenomes.RAST.CDS.5212 and Aliivibrio_finisterrensis_MAG_02__testmultiplegenomes.RAST.CDS.3730 and Aliivibrio_finisterrensis_MAG_02__testmultiplegenomes.RAST.CDS.3258 and Aliivibrio_finisterrensis_MAG_02__testmultiplegenomes.RAST.CDS.3825 and Aliivibrio_finisterrensis_MAG_02__testmultiplegenomes.RAST.CDS.3257 and Aliivibrio_finisterrensis_MAG_02__testmultiplegenomes.RAST.CDS.5386 and Aliivibrio_finisterrensis_MAG_02__testmultiplegenomes.RAST.CDS.3726 and Aliivibrio_finisterrensis_MAG_02__testmultiplegenomes.RAST.CDS.3731 and Aliivibrio_finisterrensis_MAG_02__testmultiplegenomes.RAST.CDS.2386 and Aliivibrio_finisterrensis_MAG_02__testmultiplegenomes.RAST.CDS.3717 and Aliivibrio_finisterrensis_MAG_02__testmultiplegenomes.RAST.CDS.3718 and Aliivibrio_finisterrensis_MAG_02__testmultiplegenomes.RAST.CDS.3723 and Aliivibrio_finisterrensis_MAG_02__testmultiplegenomes.RAST.CDS.5315 and Aliivibrio_finisterrensis_MAG_02__testmultiplegenomes.RAST.CDS.3704 and Aliivibrio_finisterrensis_MAG_02__testmultiplegenomes.RAST.CDS.4772 and Aliivibrio_finisterrensis_MAG_02__testmultiplegenomes.RAST.CDS.1065 and Aliivibrio_finisterrensis_MAG_02__testmultiplegenomes.RAST.CDS.1943 and Aliivibrio_finisterrensis_MAG_02__testmultiplegenomes.RAST.CDS.3724 and Aliivibrio_finisterrensis_MAG_02__testmultiplegenomes.RAST.CDS.3706 and Aliivibrio_finisterrensis_MAG_02__testmultiplegenomes.RAST.CDS.3721 and Aliivibrio_finisterrensis_MAG_02__testmultiplegenomes.RAST.CDS.1945 and Aliivibrio_finisterrensis_MAG_02__testmultiplegenomes.RAST.CDS.3720 and Aliivibrio_finisterrensis_MAG_02__testmultiplegenomes.RAST.CDS.5312 and Aliivibrio_finisterrensis_MAG_02__testmultiplegenomes.RAST.CDS.3715 and Aliivibrio_finisterrensis_MAG_02__testmultiplegenomes.RAST.CDS.5166 and Aliivibrio_finisterrensis_MAG_02__testmultiplegenomes.RAST.CDS.5019 and Aliivibrio_finisterrensis_MAG_02__testmultiplegenomes.RAST.CDS.3459 and Aliivibrio_finisterrensis_MAG_02__testmultiplegenomes.RAST.CDS.3417 and Aliivibrio_finisterrensis_MAG_02__testmultiplegenomes.RAST.CDS.2840 and Aliivibrio_finisterrensis_MAG_02__testmultiplegenomes.RAST.CDS.5292 and Aliivibrio_finisterrensis_MAG_02__testmultiplegenomes.RAST.CDS.3709 and Aliivibrio_finisterrensis_MAG_02__testmultiplegenomes.RAST.CDS.5247 and Aliivibrio_finisterrensis_MAG_02__testmultiplegenomes.RAST.CDS.5196 and Aliivibrio_finisterrensis_MAG_02__testmultiplegenomes.RAST.CDS.3081 and Aliivibrio_finisterrensis_MAG_02__testmultiplegenomes.RAST.CDS.5213 and Aliivibrio_finisterrensis_MAG_02__testmultiplegenomes.RAST.CDS.1946 and Aliivibrio_finisterrensis_MAG_02__testmultiplegenomes.RAST.CDS.2898 and Aliivibrio_finisterrensis_MAG_02__testmultiplegenomes.RAST.CDS.3727 and Aliivibrio_finisterrensis_MAG_02__testmultiplegenomes.RAST.CDS.5385 and Aliivibrio_finisterrensis_MAG_02__testmultiplegenomes.RAST.CDS.3729 and Aliivibrio_finisterrensis_MAG_02__testmultiplegenomes.RAST.CDS.3440 and Aliivibrio_finisterrensis_MAG_02__testmultiplegenomes.RAST.CDS.3714 and Aliivibrio_finisterrensis_MAG_02__testmultiplegenomes.RAST.CDS.3728 and Aliivibrio_finisterrensis_MAG_02__testmultiplegenomes.RAST.CDS.5279 and (Aliivibrio_finisterrensis_MAG_02__testmultiplegenomes.RAST.CDS.942 or Aliivibrio_finisterrensis_MAG_02__testmultiplegenomes.RAST.CDS.1656) and Aliivibrio_finisterrensis_MAG_02__testmultiplegenomes.RAST.CDS.3352 and Aliivibrio_finisterrensis_MAG_02__testmultiplegenomes.RAST.CDS.2822 and Aliivibrio_finisterrensis_MAG_02__testmultiplegenomes.RAST.CDS.2897 and Aliivibrio_finisterrensis_MAG_02__testmultiplegenomes.RAST.CDS.3713 and Aliivibrio_finisterrensis_MAG_02__testmultiplegenomes.RAST.CDS.4581 and Aliivibrio_finisterrensis_MAG_02__testmultiplegenomes.RAST.CDS.4771 and Aliivibrio_finisterrensis_MAG_02__testmultiplegenomes.RAST.CDS.5229 and Aliivibrio_finisterrensis_MAG_02__testmultiplegenomes.RAST.CDS.3716 and Aliivibrio_finisterrensis_MAG_02__testmultiplegenomes.RAST.CDS.3711 and Aliivibrio_finisterrensis_MAG_02__testmultiplegenomes.RAST.CDS.2823 and Aliivibrio_finisterrensis_MAG_02__testmultiplegenomes.RAST.CDS.3132 and Aliivibrio_finisterrensis_MAG_02__testmultiplegenomes.RAST.CDS.3722 and Aliivibrio_finisterrensis_MAG_02__testmultiplegenomes.RAST.CDS.2155 and Aliivibrio_finisterrensis_MAG_02__testmultiplegenomes.RAST.CDS.2156 and Aliivibrio_finisterrensis_MAG_02__testmultiplegenomes.RAST.CDS.3708 and Aliivibrio_finisterrensis_MAG_02__testmultiplegenomes.RAST.CDS.2418 and Aliivibrio_finisterrensis_MAG_02__testmultiplegenomes.RAST.CDS.3707 and (Aliivibrio_finisterrensis_MAG_02__testmultiplegenomes.RAST.CDS.442 or Aliivibrio_finisterrensis_MAG_02__testmultiplegenomes.RAST.CDS.440 or Aliivibrio_finisterrensis_MAG_02__testmultiplegenomes.RAST.CDS.4074) and Aliivibrio_finisterrensis_MAG_02__testmultiplegenomes.RAST.CDS.3416 and Aliivibrio_finisterrensis_MAG_02__testmultiplegenomes.RAST.CDS.3719 and (Aliivibrio_finisterrensis_MAG_02__testmultiplegenomes.RAST.CDS.94 or Aliivibrio_finisterrensis_MAG_02__testmultiplegenomes.RAST.CDS.5352 or Aliivibrio_finisterrensis_MAG_02__testmultiplegenomes.RAST.CDS.4356) and Aliivibrio_finisterrensis_MAG_02__testmultiplegenomes.RAST.CDS.1775 and Aliivibrio_finisterrensis_MAG_02__testmultiplegenomes.RAST.CDS.2843 and Aliivibrio_finisterrensis_MAG_02__testmultiplegenomes.RAST.CDS.3712 and (Aliivibrio_finisterrensis_MAG_02__testmultiplegenomes.RAST.CDS.3255 or Aliivibrio_finisterrensis_MAG_02__testmultiplegenomes.RAST.CDS.959) and (Aliivibrio_finisterrensis_MAG_02__testmultiplegenomes.RAST.CDS.3308 or Aliivibrio_finisterrensis_MAG_02__testmultiplegenomes.RAST.CDS.1731) and Aliivibrio_finisterrensis_MAG_02__testmultiplegenomes.RAST.CDS.3725) or Aliivibrio_finisterrensis_MAG_02__testmultiplegenomes.RAST.CDS.3325 or Aliivibrio_finisterrensis_MAG_02__testmultiplegenomes.RAST.CDS.3119 or Aliivibrio_finisterrensis_MAG_02__testmultiplegenomes.RAST.CDS.2824 or Aliivibrio_finisterrensis_MAG_02__testmultiplegenomes.RAST.CDS.2821

223. fatty-acid-CoA thioesterase (tetradecenoate) (rxn08442_c0)
   H2O + Tetradecenoyl-CoA -> CoA + 2 H+ + tetradecenoate  (cytosol_0)
   Genes: Aliivibrio_finisterrensis_MAG_02__testmultiplegenomes.RAST.CDS.2795

224. 3-hydroxyacyl-[acyl-carrier-protein] dehydratase (n-C16:1) (rxn07978_c0), EC 4.2.1.61
   (R)-3-hydroxy-cis-palm-9-eoyl-[acyl-carrier protein] <-> H2O + trans-3-cis-9-palmitoleoyl-[acyl-carrier protein]  (cytosol_0)
   Genes: Aliivibrio_finisterrensis_MAG_02__testmultiplegenomes.RAST.CDS.3479

225. dTDP-6-deoxy-L-mannose:NADP+ 4-oxidoreductase (rxn03269_c0), EC 1.1.1.133
   NADP + GDP-L-rhamnose <-> NADPH + H+ + GDP-4-oxo-L-rhamnose  (cytosol_0)
   Genes: Aliivibrio_finisterrensis_MAG_02__testmultiplegenomes.RAST.CDS.1751 or Aliivibrio_finisterrensis_MAG_02__testmultiplegenomes.RAST.CDS.5462 or Aliivibrio_finisterrensis_MAG_02__testmultiplegenomes.RAST.CDS.1752 or Aliivibrio_finisterrensis_MAG_02__testmultiplegenomes.RAST.CDS.5086

226. aldehyde dehydrogenase (glyoxylate, NAD) (rxn05734_c0)
   H2O + NAD + Glyoxalate <-> NADH + 2 H+ + Oxalate  (cytosol_0)
   Genes: Aliivibrio_finisterrensis_MAG_02__testmultiplegenomes.RAST.CDS.951 or Aliivibrio_finisterrensis_MAG_02__testmultiplegenomes.RAST.CDS.2253 or Aliivibrio_finisterrensis_MAG_02__testmultiplegenomes.RAST.CDS.952

227. D-Mannitol-1-phosphate:NAD+ 5-oxidoreductase (rxn00546_c0), EC 1.1.1.17
   NAD + D-mannitol-1-phosphate <-> NADH + H+ + D-fructose-6-phosphate  (cytosol_0)
   Genes: Aliivibrio_finisterrensis_MAG_02__testmultiplegenomes.RAST.CDS.1897

228. D glucose 6 phosphate aldose ketose isomerase (rxn00558_c0), EC 5.3.1.9
   D-glucose-6-phosphate <-> D-fructose-6-phosphate  (cytosol_0)
   Genes: Aliivibrio_finisterrensis_MAG_02__testmultiplegenomes.RAST.CDS.5142 or Aliivibrio_finisterrensis_MAG_02__testmultiplegenomes.RAST.CDS.170

229. D mannose 6 phosphate aldose ketose isomerase (rxn00559_c0), EC 5.3.1.8
   D-mannose-6-phosphate <-> D-fructose-6-phosphate  (cytosol_0)
   Genes: Aliivibrio_finisterrensis_MAG_02__testmultiplegenomes.RAST.CDS.4551 or Aliivibrio_finisterrensis_MAG_02__testmultiplegenomes.RAST.CDS.2717

230. N-Acetyl-D-glucosamine(anhydrous)N-Acetylmuramyl-tripeptide amidase (rxn08073_c0)
   H2O + N-Acetyl-D-glucosamine(anhydrous)N-Acetylmuramyl-tripeptide <-> L-alanine-D-glutamate-meso-2,6-diaminoheptanedioate + N-Acetyl-D-glucosamine(anhydrous)N-Acetylmuramic acid  (cytosol_0)
   Genes: Aliivibrio_finisterrensis_MAG_02__testmultiplegenomes.RAST.CDS.4735 or Aliivibrio_finisterrensis_MAG_02__testmultiplegenomes.RAST.CDS.1929

231. anhydrous-N-Acetylmuramyl-tripeptide amidase (rxn08123_c0)
   H2O + 1,6-anhydrous-N-Acetylmuramyl-tripeptide <-> L-alanine-D-glutamate-meso-2,6-diaminoheptanedioate + 1,6-anhydrous-N-Acetylmuramate  (cytosol_0)
   Genes: Aliivibrio_finisterrensis_MAG_02__testmultiplegenomes.RAST.CDS.4735 or Aliivibrio_finisterrensis_MAG_02__testmultiplegenomes.RAST.CDS.1929

232. 1,6-anhydrous-N-Acetylmuramate kinase (rxn08136_c0)
   H2O + ATP + 1,6-anhydrous-N-Acetylmuramate -> ADP + MurNAc 6-phosphate  (cytosol_0)
   Genes: Aliivibrio_finisterrensis_MAG_02__testmultiplegenomes.RAST.CDS.953 or Aliivibrio_finisterrensis_MAG_02__testmultiplegenomes.RAST.CDS.1174

233. anhydrous-N-Acetylmuramyl-tetrapeptide amidase (rxn08124_c0)
   H2O + 1,6-anhydrous-N-Acetylmuramyl-tetrapeptide <-> L-alanine-D-glutamate-meso-2,6-diaminoheptanedioate-D-alanine + 1,6-anhydrous-N-Acetylmuramate  (cytosol_0)
   Genes: Aliivibrio_finisterrensis_MAG_02__testmultiplegenomes.RAST.CDS.4735 or Aliivibrio_finisterrensis_MAG_02__testmultiplegenomes.RAST.CDS.1929

234. UDP-N-acetylmuramate:L-alanyl-gamma-D-glutamyl-meso-diaminopimelate-D-alanine ligase (rxn09360_c0)
   ATP + UDP-MurNAc + L-alanine-D-glutamate-meso-2,6-diaminoheptanedioate-D-alanine -> ADP + Phosphate + H+ + UDP-N-acetylmuramoyl-L-alanyl-D-gamma-glutamyl-meso-2,6-diaminopimelate-D-alanine  (cytosol_0)
   Genes: Aliivibrio_finisterrensis_MAG_02__testmultiplegenomes.RAST.CDS.3702

235. isohexadecanoyl-Diacylglycerol kinase (rxn10258_c0), EC 2.7.1.107
   ATP + 1,2-Diisohexadecanoyl-sn-glycerol -> ADP + 1,2-diisohexadecanoyl-sn-glycerol 3-phosphate  (cytosol_0)
   Genes: Aliivibrio_finisterrensis_MAG_02__testmultiplegenomes.RAST.CDS.1560

236. isohexadecanoyl-phosphatidate cytidylyltransferase (rxn10225_c0), EC 2.7.7.41
   CTP + 1,2-diisohexadecanoyl-sn-glycerol 3-phosphate -> PPi + H+ + CDP-1,2-diisohexadecanoylglycerol  (cytosol_0)
   Genes: Aliivibrio_finisterrensis_MAG_02__testmultiplegenomes.RAST.CDS.3313

237. Lysophospholipase L2 (2-acylglycerophosphoglycerol, n-C14:1) (rxn08847_c0), EC 3.1.1.5
   H2O + 2-Acyl-sn-glycero-3-phosphoglycerol tetradec-7-enoyl -> H+ + Glycerophosphoglycerol + tetradecenoate  (cytosol_0)
   Genes: Aliivibrio_finisterrensis_MAG_02__testmultiplegenomes.RAST.CDS.2967 or Aliivibrio_finisterrensis_MAG_02__testmultiplegenomes.RAST.CDS.3904

238. diacylglycerol kinase (n-C18:0) (rxn08299_c0), EC 2.7.1.107
   ATP + 1,2-Diacyl-sn-glycerol dioctadecanoyl -> ADP + 1,2-dioctadecanoyl-sn-glycerol 3-phosphate  (cytosol_0)
   Genes: Aliivibrio_finisterrensis_MAG_02__testmultiplegenomes.RAST.CDS.1560

239. CDP-diacylglycerol synthetase (n-C18:0) (rxn08311_c0), EC 2.7.7.41
   CTP + 1,2-dioctadecanoyl-sn-glycerol 3-phosphate -> PPi + H+ + CDP-1,2-dioctadecanoylglycerol  (cytosol_0)
   Genes: Aliivibrio_finisterrensis_MAG_02__testmultiplegenomes.RAST.CDS.3313

240. 3-Phospho-D-glyceroyl phosphate phosphohydrolase (rxn01103_c0), EC 3.6.1.7
   H2O + 1,3-Bisphospho-D-glycerate -> Phosphate + H+ + 3-Phosphoglycerate  (cytosol_0)
   Genes: Aliivibrio_finisterrensis_MAG_02__testmultiplegenomes.RAST.CDS.5393 or Aliivibrio_finisterrensis_MAG_02__testmultiplegenomes.RAST.CDS.1196

241. ATP:D-fructose 6-phosphotransferase (rxn00547_c0), EC 2.7.1.1, 2.7.1.4
   ATP + D-Fructose -> ADP + H+ + D-fructose-6-phosphate  (cytosol_0)
   Genes: Aliivibrio_finisterrensis_MAG_02__testmultiplegenomes.RAST.CDS.3285

242. Arbutin 6-phosphate glucohydrolase (rxn08025_c0), EC 3.2.1.86
   H2O + Arbutin-6P <-> D-glucose-6-phosphate + Quinol  (cytosol_0)
   Genes: Aliivibrio_finisterrensis_MAG_02__testmultiplegenomes.RAST.CDS.2947

243. 13-methyl-3-hydroxy-tetra-decanoyl-ACP hydro-lyase (rxn05402_c0), EC 4.2.1.0
   13-methyl-3-hydroxy-tetra-decanoyl-ACP <-> H2O + 13-methyl-trans-tetra-dec-2-enoyl-ACP  (cytosol_0)
   Genes: Aliivibrio_finisterrensis_MAG_02__testmultiplegenomes.RAST.CDS.3479

244. 6 phospho beta glucosidase (rxn09992_c0)
   H2O + Salicin-6P -> D-glucose-6-phosphate + Saligenin  (cytosol_0)
   Genes: Aliivibrio_finisterrensis_MAG_02__testmultiplegenomes.RAST.CDS.2947

245. isoheptadecanoyl-Diacylglycerol kinase (rxn10253_c0), EC 2.7.1.107
   ATP + 1,2-Diisoheptadecanoyl-sn-glycerol <-> ADP + 1,2-diisoheptadecanoyl-sn-glycerol 3-phosphate  (cytosol_0)
   Genes: Aliivibrio_finisterrensis_MAG_02__testmultiplegenomes.RAST.CDS.1560

246. isoheptadecanoyl-phosphatidate cytidylyltransferase (rxn10220_c0), EC 2.7.7.41
   CTP + 1,2-diisoheptadecanoyl-sn-glycerol 3-phosphate -> PPi + H+ + CDP-1,2-diisoheptadecanoylglycerol  (cytosol_0)
   Genes: Aliivibrio_finisterrensis_MAG_02__testmultiplegenomes.RAST.CDS.3313

247. 3-hydroxyacyl-[acyl-carrier-protein] dehydratase (n-C18:0) (rxn07979_c0), EC 4.2.1.61
   R-3-Hydroxyoctadecanoyl-acyl-carrierprotein- <-> H2O + trans-octadec-2-enoyl-[acyl-carrier protein]  (cytosol_0)
   Genes: Aliivibrio_finisterrensis_MAG_02__testmultiplegenomes.RAST.CDS.3319

248. 10-methyl-3-hydroxy-dodecanoyl-ACP hydro-lyase (rxn05373_c0), EC 4.2.1.0
   10-methyl-3-hydroxy-dodecanoyl-ACP <-> H2O + 10-methyl-trans-dodec-2-enoyl-ACP  (cytosol_0)
   Genes: Aliivibrio_finisterrensis_MAG_02__testmultiplegenomes.RAST.CDS.3319 or Aliivibrio_finisterrensis_MAG_02__testmultiplegenomes.RAST.CDS.3479

249. 3-Oxooctodecanoyl-ACP:malonyl-[acyl-carrier-protein] C-acyltransferase (decarboxylating) (rxn05460_c0), EC 2.3.1.0
   hexadecanoyl-acp + Malonyl-acyl-carrierprotein- -> CO2 + ACP + 3-Oxooctodecanoyl-ACP  (cytosol_0)
   Genes: Aliivibrio_finisterrensis_MAG_02__testmultiplegenomes.RAST.CDS.2904 or (Aliivibrio_finisterrensis_MAG_02__testmultiplegenomes.RAST.CDS.3453 or Aliivibrio_finisterrensis_MAG_02__testmultiplegenomes.RAST.CDS.2912) or Aliivibrio_finisterrensis_MAG_02__testmultiplegenomes.RAST.CDS.4407 or Aliivibrio_finisterrensis_MAG_02__testmultiplegenomes.RAST.CDS.3357

250. 3-Hydroxyoctodecanoyl-ACP:NADP+ oxidoreductase (rxn05461_c0), EC 1.1.1.0
   NADPH + H+ + 3-Oxooctodecanoyl-ACP <-> NADP + 3-Hydroxyoctodecanoyl-ACP  (cytosol_0)
   Genes: Aliivibrio_finisterrensis_MAG_02__testmultiplegenomes.RAST.CDS.3455

251. trans-Octodec-2-enoyl-ACP hydro-lyase (rxn05462_c0), EC 4.2.1.0
   3-Hydroxyoctodecanoyl-ACP <-> H2O + trans-Octodec-2-enoyl-ACP  (cytosol_0)
   Genes: Aliivibrio_finisterrensis_MAG_02__testmultiplegenomes.RAST.CDS.3319

252. rxn04132 (rxn04132_c0)
   H2O + 5-Hydroxyisourate -> CO2 + H+ + (R)-Allantoin  (cytosol_0)
   Genes: unknown gene

253. nitric oxide, NAD(P)H2:oxygen oxidoreductase (rxn03990_c0), EC 1.14.12.17
   NADH + 2 O2 + 2 NO -> NAD + H+ + 2 Nitrate  (cytosol_0)
   Genes: Aliivibrio_finisterrensis_MAG_02__testmultiplegenomes.RAST.CDS.1939

254. anteisopentadecanoyl-Diacylglycerol kinase (rxn10257_c0), EC 2.7.1.107
   ATP + 1,2-Dianteisopentadecanoyl-sn-glycerol <-> ADP + 1,2-dianteisopentadecanoyl-sn-glycerol 3-phosphate  (cytosol_0)
   Genes: Aliivibrio_finisterrensis_MAG_02__testmultiplegenomes.RAST.CDS.1560

255. anteisopentadecanoyl-phosphatidate cytidylyltransferase (rxn10224_c0), EC 2.7.7.41
   CTP + 1,2-dianteisopentadecanoyl-sn-glycerol 3-phosphate -> PPi + H+ + CDP-1,2-dianteisopentadecanoylglycerol  (cytosol_0)
   Genes: Aliivibrio_finisterrensis_MAG_02__testmultiplegenomes.RAST.CDS.3313

256. 9-methyl-3-hydroxy-decanoyl-ACP hydro-lyase (rxn05394_c0), EC 4.2.1.0
   9-methyl-3-hydroxy-decanoyl-ACP <-> H2O + 9-methyl-trans-dec-2-enoyl-ACP  (cytosol_0)
   Genes: Aliivibrio_finisterrensis_MAG_02__testmultiplegenomes.RAST.CDS.3479

257. Lysophospholipase L2 (2-acylglycerophosphoethanolamine, n-C14:1) (rxn08840_c0), EC 3.1.1.5
   H2O + 2-Acyl-sn-glycero-3-phosphoethanolamine tetradec-7-enoyl -> H+ + Glycerophosphoethanolamine + tetradecenoate  (cytosol_0)
   Genes: Aliivibrio_finisterrensis_MAG_02__testmultiplegenomes.RAST.CDS.2967 or Aliivibrio_finisterrensis_MAG_02__testmultiplegenomes.RAST.CDS.3904

258. FACOAL140(ISO) (rxn05247_c0), EC 6.2.1.3
   ATP + CoA + fa1 -> PPi + AMP + fa1coa  (cytosol_0)
   Genes: Aliivibrio_finisterrensis_MAG_02__testmultiplegenomes.RAST.CDS.2962 or Aliivibrio_finisterrensis_MAG_02__testmultiplegenomes.RAST.CDS.5071 or Aliivibrio_finisterrensis_MAG_02__testmultiplegenomes.RAST.CDS.5348 or Aliivibrio_finisterrensis_MAG_02__testmultiplegenomes.RAST.CDS.2357 or Aliivibrio_finisterrensis_MAG_02__testmultiplegenomes.RAST.CDS.5079 or Aliivibrio_finisterrensis_MAG_02__testmultiplegenomes.RAST.CDS.1427

259. nitric oxide, NADPH2:oxygen oxidoreductase (rxn03991_c0), EC 1.14.12.17
   NADPH + 2 O2 + 2 NO -> NADP + H+ + 2 Nitrate  (cytosol_0)
   Genes: Aliivibrio_finisterrensis_MAG_02__testmultiplegenomes.RAST.CDS.1939

260. PPTT (rxn03892_c0), EC 2.5.1.-, 2.5.1.33
   Isopentenyldiphosphate + pendp -> PPi + H+ + all-trans-Hexaprenyl diphosphate  (cytosol_0)
   Genes: Aliivibrio_finisterrensis_MAG_02__testmultiplegenomes.RAST.CDS.2896

261. trans-hexaprenyltranstransferase (rxn03891_c0), EC 2.5.1.-, 2.5.1.30
   Isopentenyldiphosphate + all-trans-Hexaprenyl diphosphate -> PPi + H+ + all-trans-Heptaprenyl diphosphate  (cytosol_0)
   Genes: Aliivibrio_finisterrensis_MAG_02__testmultiplegenomes.RAST.CDS.2896

262. FACOAL170(ISO) (rxn05252_c0), EC 6.2.1.3
   ATP + CoA + fa11 -> PPi + AMP + fa11coa  (cytosol_0)
   Genes: Aliivibrio_finisterrensis_MAG_02__testmultiplegenomes.RAST.CDS.5348 or Aliivibrio_finisterrensis_MAG_02__testmultiplegenomes.RAST.CDS.2357 or Aliivibrio_finisterrensis_MAG_02__testmultiplegenomes.RAST.CDS.5079 or Aliivibrio_finisterrensis_MAG_02__testmultiplegenomes.RAST.CDS.1427 or Aliivibrio_finisterrensis_MAG_02__testmultiplegenomes.RAST.CDS.5071 or Aliivibrio_finisterrensis_MAG_02__testmultiplegenomes.RAST.CDS.2962

263. 4-methyl-3-hydroxy-hexanoyl-ACP hydro-lyase (rxn05361_c0), EC 4.2.1.0
   4-methyl-3-hydroxy-hexanoyl-ACP <-> H2O + 4-methyl-trans-hex-2-enoyl-ACP  (cytosol_0)
   Genes: Aliivibrio_finisterrensis_MAG_02__testmultiplegenomes.RAST.CDS.3319 or Aliivibrio_finisterrensis_MAG_02__testmultiplegenomes.RAST.CDS.3479

264. FACOAL150(ISO) (rxn05249_c0), EC 6.2.1.3
   ATP + CoA + fa3 -> PPi + AMP + fa3coa  (cytosol_0)
   Genes: Aliivibrio_finisterrensis_MAG_02__testmultiplegenomes.RAST.CDS.2357 or Aliivibrio_finisterrensis_MAG_02__testmultiplegenomes.RAST.CDS.5079 or Aliivibrio_finisterrensis_MAG_02__testmultiplegenomes.RAST.CDS.1427 or Aliivibrio_finisterrensis_MAG_02__testmultiplegenomes.RAST.CDS.5348 or Aliivibrio_finisterrensis_MAG_02__testmultiplegenomes.RAST.CDS.5071 or Aliivibrio_finisterrensis_MAG_02__testmultiplegenomes.RAST.CDS.2962

265. Lysophospholipase L2 (2-acylglycerophosphotidate, n-C14:1) (rxn08819_c0), EC 3.1.1.5
   H2O + 2-tetradec-7-enoyl-sn-glycerol 3-phosphate -> 2 H+ + Glycerol-3-phosphate + tetradecenoate  (cytosol_0)
   Genes: Aliivibrio_finisterrensis_MAG_02__testmultiplegenomes.RAST.CDS.2967 or Aliivibrio_finisterrensis_MAG_02__testmultiplegenomes.RAST.CDS.3904

266. murein D,D-endopeptidase (murein4px4px4p) (periplasm) (rxn08898_c0)
   H2O + three disacharide linked murein units (tetrapeptide crosslinked tetrapeptide (A2pm->D-ala) & tetrapeptide corsslinked tetrapeptide (A2pm->D-ala)) (middle of chain) <-> three disacharide linked murein units (tetrapeptide crosslinked tetrapeptide (A2pm->D-ala), one uncrosslinked tetrapaptide) (middle of chain)  (cytosol_0)
   Genes: Aliivibrio_finisterrensis_MAG_02__testmultiplegenomes.RAST.CDS.2372 or Aliivibrio_finisterrensis_MAG_02__testmultiplegenomes.RAST.CDS.2831

267. diacylglycerol kinase (n-C12:0) (rxn08294_c0), EC 2.7.1.107
   ATP + 1,2-Diacyl-sn-glycerol didodecanoyl -> ADP + 1,2-didodecanoyl-sn-glycerol 3-phosphate  (cytosol_0)
   Genes: Aliivibrio_finisterrensis_MAG_02__testmultiplegenomes.RAST.CDS.1560

268. CDP-diacylglycerol synthetase (n-C12:0) (rxn08306_c0), EC 2.7.7.41
   CTP + 1,2-didodecanoyl-sn-glycerol 3-phosphate -> PPi + H+ + CDP-1,2-didodecanoylglycerol  (cytosol_0)
   Genes: Aliivibrio_finisterrensis_MAG_02__testmultiplegenomes.RAST.CDS.3313

269. nucleoside-triphosphatase (XTP) (rxn09012_c0), EC 3.6.1.-, 3.6.1.15
   H2O + XTP -> Phosphate + H+ + XDP  (cytosol_0)
   Genes: Aliivibrio_finisterrensis_MAG_02__testmultiplegenomes.RAST.CDS.2851

270. Gp4G hydrolase (rxn08667_c0)
   H2O + GppppG <-> 2 GDP  (cytosol_0)
   Genes: Aliivibrio_finisterrensis_MAG_02__testmultiplegenomes.RAST.CDS.4890

271. 6 phospho beta D glucosyl 1 4 D glucose 6 phosphoglucohydrolase (rxn00608_c0), EC 3.2.1.86
   H2O + cellobiose 6-phoshate -> D-Glucose + D-glucose-6-phosphate  (cytosol_0)
   Genes: Aliivibrio_finisterrensis_MAG_02__testmultiplegenomes.RAST.CDS.2947

272. Undecaprenyl-diphospho-N-acetylmuramoyl-(N-acetylglucosamine)- (rxn03409_c0), EC 6.3.1.2
   ATP + NH3 + Undecaprenyl-diphospho-N-acetylmuramoyl--N-acetylglucosamine-L-ala-D-glu-meso-2-6-diaminopimeloyl-D-ala-D-ala -> ADP + Phosphate + H+ + Undecaprenyl-diphospho-N-acetylmuramoyl-(N-acetylglucosamine)-L-alanyl-D-glutaminyl-meso-2,6-diaminopimeloyl-D-alanyl-D-alanine  (cytosol_0)
   Genes: Aliivibrio_finisterrensis_MAG_02__testmultiplegenomes.RAST.CDS.1859

273. rxn04133 (rxn04133_c0)
   H2O + 5-Hydroxyisourate -> CO2 + H+ + Allantoin  (cytosol_0)
   Genes: unknown gene

274. Maltodextrin phosphorylase (maltohexaose) (rxn08942_c0)
   Phosphate + Maltohexaose <-> Glucose-1-phosphate + Maltopentaose  (cytosol_0)
   Genes: Aliivibrio_finisterrensis_MAG_02__testmultiplegenomes.RAST.CDS.5253 or Aliivibrio_finisterrensis_MAG_02__testmultiplegenomes.RAST.CDS.2816

275. Maltodextrin phosphorylase (maltopentaose) (rxn08941_c0)
   Phosphate + Maltopentaose <-> Glucose-1-phosphate + Maltotetraose  (cytosol_0)
   Genes: Aliivibrio_finisterrensis_MAG_02__testmultiplegenomes.RAST.CDS.2816 or Aliivibrio_finisterrensis_MAG_02__testmultiplegenomes.RAST.CDS.5253

276. 3-hydroxyacyl-[acyl-carrier-protein] dehydratase (n-C14:1) (rxn07977_c0), EC 4.2.1.61
   (R)-3-hydroxy-cis-myristol-7-eoyl-[acyl-carrier protein] <-> H2O + trans-3-cis-7-myristoleoyl-[acyl-carrier protein]  (cytosol_0)
   Genes: Aliivibrio_finisterrensis_MAG_02__testmultiplegenomes.RAST.CDS.3319 or Aliivibrio_finisterrensis_MAG_02__testmultiplegenomes.RAST.CDS.3479

277. Cystathionine L-homocysteine-lyase (deaminating) (rxn00950_c0), EC 4.4.1.8
   H2O + Cystathionine -> NH3 + Pyruvate + Homocysteine  (cytosol_0)
   Genes: Aliivibrio_finisterrensis_MAG_02__testmultiplegenomes.RAST.CDS.3902 or Aliivibrio_finisterrensis_MAG_02__testmultiplegenomes.RAST.CDS.430 or Aliivibrio_finisterrensis_MAG_02__testmultiplegenomes.RAST.CDS.5375

278. UTP pyruvate 2 O phosphotransferase (rxn00460_c0), EC 2.7.1.40
   Pyruvate + UTP -> UDP + Phosphoenolpyruvate + H+  (cytosol_0)
   Genes: Aliivibrio_finisterrensis_MAG_02__testmultiplegenomes.RAST.CDS.269 or Aliivibrio_finisterrensis_MAG_02__testmultiplegenomes.RAST.CDS.5073 or Aliivibrio_finisterrensis_MAG_02__testmultiplegenomes.RAST.CDS.5390

279. CTP pyruvate 2 O phosphotransferase (rxn00411_c0), EC 2.7.1.40
   Pyruvate + CTP -> Phosphoenolpyruvate + H+ + CDP  (cytosol_0)
   Genes: Aliivibrio_finisterrensis_MAG_02__testmultiplegenomes.RAST.CDS.269 or Aliivibrio_finisterrensis_MAG_02__testmultiplegenomes.RAST.CDS.5390 or Aliivibrio_finisterrensis_MAG_02__testmultiplegenomes.RAST.CDS.5073

280. 4-amino-2-methyl-5-phosphomethylpyrimidine synthetase (rxn08131_c0)
   H2O + NAD + AIR <-> NADH + 2 Formate + 4 H+ + 4-Amino-5-phosphomethyl-2-methylpyrimidine  (cytosol_0)
   Genes: Aliivibrio_finisterrensis_MAG_02__testmultiplegenomes.RAST.CDS.2173

281. isotetradecanoyl-Diacylglycerol kinase (rxn10255_c0), EC 2.7.1.107
   ATP + 1,2-Diisotetradecanoyl-sn-glycerol <-> ADP + 1,2-diisotetradecanoyl-sn-glycerol 3-phosphate  (cytosol_0)
   Genes: Aliivibrio_finisterrensis_MAG_02__testmultiplegenomes.RAST.CDS.1560

282. isotetradecanoyl-phosphatidate cytidylyltransferase (rxn10222_c0), EC 2.7.7.41
   CTP + 1,2-diisotetradecanoyl-sn-glycerol 3-phosphate -> PPi + H+ + CDP-1,2-diisotetradecanoylglycerol  (cytosol_0)
   Genes: Aliivibrio_finisterrensis_MAG_02__testmultiplegenomes.RAST.CDS.3313

283. Nucleoside triphosphate pyrophosphorylase (dttp) (rxn09014_c0), EC 3.6.1.-
   H2O + TTP -> PPi + 2 H+ + dTMP  (cytosol_0)
   Genes: Aliivibrio_finisterrensis_MAG_02__testmultiplegenomes.RAST.CDS.2101

284. diacylglycerol kinase (n-C14:0) (rxn08295_c0), EC 2.7.1.107
   ATP + 1,2-Diacyl-sn-glycerol ditetradecanoyl -> ADP + 1,2-ditetradecanoyl-sn-glycerol 3-phosphate  (cytosol_0)
   Genes: Aliivibrio_finisterrensis_MAG_02__testmultiplegenomes.RAST.CDS.1560

285. (S)-2-Aceto-2-hydroxybutanoate pyruvate-lyase (carboxylating) (rxn03194_c0), EC 2.2.1.6
   2-Oxobutyrate + 2-Hydroxyethyl-ThPP <-> TPP + 2-Aceto-2-hydroxybutanoate  (cytosol_0)
   Genes: (Aliivibrio_finisterrensis_MAG_02__testmultiplegenomes.RAST.CDS.4097 or Aliivibrio_finisterrensis_MAG_02__testmultiplegenomes.RAST.CDS.5077) and (Aliivibrio_finisterrensis_MAG_02__testmultiplegenomes.RAST.CDS.4096 or Aliivibrio_finisterrensis_MAG_02__testmultiplegenomes.RAST.CDS.5078)

286. 4-(phosphonooxy)threonine:NAD oxidoreductase (rxn11663_c0), EC 1.1.1.262
   NAD + 4-(Phosphonooxy)-threonine -> NADH + CO2 + 3-Amino-2-oxopropyl phosphate  (cytosol_0)
   Genes: Aliivibrio_finisterrensis_MAG_02__testmultiplegenomes.RAST.CDS.4892

287. diacylglycerol kinase (n-C16:1) (rxn08298_c0), EC 2.7.1.107
   ATP + 1,2-Diacyl-sn-glycerol dihexadec-9-enoyl -> ADP + 1,2-dihexadec-9-enoyl-sn-glycerol 3-phosphate  (cytosol_0)
   Genes: Aliivibrio_finisterrensis_MAG_02__testmultiplegenomes.RAST.CDS.1560

288. CDP-diacylglycerol synthetase (n-C16:1) (rxn08310_c0), EC 2.7.7.41
   CTP + 1,2-dihexadec-9-enoyl-sn-glycerol 3-phosphate -> PPi + H+ + CDP-1,2-dihexadec-9-enoylglycerol  (cytosol_0)
   Genes: Aliivibrio_finisterrensis_MAG_02__testmultiplegenomes.RAST.CDS.3313

289. rxn42230_c0, EC 2.5.1.17
   2 ATP + Reduced-Flavoproteins + 2 Cbi(II) <-> 3 H+ + 2 Triphosphate + 2 Adenosyl cobinamide + Oxidized-Flavoproteins  (cytosol_0)
   Genes: Aliivibrio_finisterrensis_MAG_02__testmultiplegenomes.RAST.CDS.4572 or (Aliivibrio_finisterrensis_MAG_02__testmultiplegenomes.RAST.CDS.5526 or Aliivibrio_finisterrensis_MAG_02__testmultiplegenomes.RAST.CDS.3025)

290. Triphosphate phosphohydrolase (rxn00106_c0), EC 3.6.1.1, 3.6.1.25
   H2O + Triphosphate -> Phosphate + PPi + 2 H+  (cytosol_0)
   Genes: Aliivibrio_finisterrensis_MAG_02__testmultiplegenomes.RAST.CDS.4086

291. adenylate kinase (Inorganic triphosphate) (rxn10052_c0)
   AMP + Triphosphate <-> ADP + PPi  (cytosol_0)
   Genes: Aliivibrio_finisterrensis_MAG_02__testmultiplegenomes.RAST.CDS.2601 or Aliivibrio_finisterrensis_MAG_02__testmultiplegenomes.RAST.CDS.4714

292. RXN-13329 (rxn23589_c0)
   NH3 + Glyoxalate -> H2O + Iminoglycine  (cytosol_0)
   Genes: unknown gene

293. enterobactin Fe(III) binding (spontaneous) (rxn08502_e0)
   Enterobactin + fe3 -> Fe-enterochlin  (extracellular_0)
   Genes: unknown gene

294. 2C methyl D erythritol 2 4 cyclodiphosphate dehydratase (rxn05293_c0)
   2-C-methyl-D-erythritol2-4-cyclodiphosphate + NADH + H+ -> H2O + NAD + 1-Hydroxy-2-methyl-2-butenyl 4-diphosphate  (cytosol_0)
   Genes: unknown gene

295. LPS heptose kinase I (LPS core synthesis) (rxn08708_c0)
   heptosyl-heptosyl-kdo2-lipidA + ATP -> 4 H+ + ADP + phospho-heptosyl-heptosyl-kdo2-lipidA  (cytosol_0)
   Genes: unknown gene

296. heptosyltransferase III (LPS core synthesis) (rxn08712_c0)
   phospho-heptosyl-heptosyl-kdo2-lipidA + ADP-L-glycero-D-manno-heptose -> heptosyl-phospho-heptosyl-heptosyl-kdo2-lipidA + ADP  (cytosol_0)
   Genes: unknown gene

297. LPS heptose kinase II (LPS core synthesis) (rxn08709_c0)
   ATP + heptosyl-phospho-heptosyl-heptosyl-kdo2-lipidA -> phospho-heptosyl-phospho-heptosyl-heptosyl-kdo2-lipidA + H+ + ADP  (cytosol_0)
   Genes: unknown gene

298. 3-deoxy-D-manno-octulosonic acid transferase III (LPS core biosynthesis) (rxn08954_c0)
   CMP-KDO + phospho-heptosyl-phospho-heptosyl-heptosyl-kdo2-lipidA -> CMP + H+ + kdo-phospho-heptosyl-phospho-heptosyl-heptosyl-kdo2-lipidA  (cytosol_0)
   Genes: unknown gene

299. rhamnosyltransferase I (LPS core biosynthesis) (rxn09225_c0)
   kdo-phospho-heptosyl-phospho-heptosyl-heptosyl-kdo2-lipidA + dTDP-rhamnose + 4 H+ -> inner core oligosaccharide lipid A + dTDP  (cytosol_0)
   Genes: unknown gene

300. glucosyltransferase I (LPS core synthesis) (rxn08618_c0)
   UDP-glucose + inner core oligosaccharide lipid A -> 4 H+ + glucosyl-inner core oligosaccharide lipid A + UDP  (cytosol_0)
   Genes: unknown gene

301. galactosyltransferase I (LPS core synthesis) (rxn08583_c0)
   glucosyl-inner core oligosaccharide lipid A + UDP-glucose -> galactosyl-glucosyl-inner core oligosaccharide lipid A + UDP  (cytosol_0)
   Genes: unknown gene

302. glucosyltransferase II (LPS core synthesis) (rxn08619_c0)
   UDP-glucose + galactosyl-glucosyl-inner core oligosaccharide lipid A -> UDP + glucosyl-galactosyl-glucosyl-inner core oligosaccharide lipid A  (cytosol_0)
   Genes: unknown gene

303. glucosyltransferase III (LPS core synthesis) (rxn08620_c0)
   UDP-glucose + glucosyl-galactosyl-glucosyl-inner core oligosaccharide lipid A -> UDP + glucosyl-glucosyl-galactosyl-glucosyl-inner core oligosaccharide lipid A  (cytosol_0)
   Genes: unknown gene

304. heptosyltransferase IV (LPS core synthesis) (rxn08713_c0)
   ADP-L-glycero-D-manno-heptose + glucosyl-glucosyl-galactosyl-glucosyl-inner core oligosaccharide lipid A -> core oligosaccharide lipid A + ADP  (cytosol_0)
   Genes: unknown gene

305. biotin-carboxyl-carrier-protein:carbon-dioxide ligase (ADP-forming) (rxn06672_c0), EC 6.3.4.14
   ATP + H2CO3 + Holo-[carboxylase] -> ADP + Phosphate + H+ + Carboxybiotin-carboxyl-carrier protein  (cytosol_0)
   Genes: Aliivibrio_finisterrensis_MAG_02__testmultiplegenomes.RAST.CDS.3146 and Aliivibrio_finisterrensis_MAG_02__testmultiplegenomes.RAST.CDS.3187 and Aliivibrio_finisterrensis_MAG_02__testmultiplegenomes.RAST.CDS.3188

306. Acetyl-CoA:carbon-dioxide ligase (ADP-forming) (rxn06673_c0), EC 6.4.1.2
   Acetyl-CoA + Carboxybiotin-carboxyl-carrier protein -> Malonyl-CoA + Holo-[carboxylase]  (cytosol_0)
   Genes: Aliivibrio_finisterrensis_MAG_02__testmultiplegenomes.RAST.CDS.5028 and Aliivibrio_finisterrensis_MAG_02__testmultiplegenomes.RAST.CDS.3324

307. reduced riboflavin NAD plus oxidoreductase (rxn08521_c0), EC 1.5.1.30, 1.5.1.41
   NADH + 2 H+ + Riboflavin <-> NAD + Reduced riboflavin  (cytosol_0)
   Genes: Aliivibrio_finisterrensis_MAG_02__testmultiplegenomes.RAST.CDS.2046

308. reduced-riboflavin:NADP+ oxidoreductase (rxn03976_c0), EC 1.5.1.30, 1.5.1.41
   NADP + Reduced riboflavin <-> NADPH + 2 H+ + Riboflavin  (cytosol_0)
   Genes: Aliivibrio_finisterrensis_MAG_02__testmultiplegenomes.RAST.CDS.2046